# Pyruvate metabolism - Hyla sarda (Sardinian treefrog)
KEGG pathway hsq00620
Organism: Hyla sarda (Sardinian treefrog) (Eukaryotes > Animals > Amphibians > Anura)
Derived from the reference map by orthology, which does not show that the pathway is active here.
Only part of this genome's gene assignments is listed here.
Class: Metabolism > Carbohydrate metabolism

## Pyruvate oxidation, pyruvate => acetyl-CoA (module M00307, complete in this genome)
Step 1: Pyruvate + Thiamin diphosphate => 2-(alpha-Hydroxyethyl)thiamine diphosphate. Pyruvate + Thiamin diphosphate <=> 2-(alpha-Hydroxyethyl)thiamine diphosphate + CO2 (R00014, EC 1.2.4.1). Catalysed by pyruvate dehydrogenase E1 component subunit alpha: PDHA1 (130356673); pyruvate dehydrogenase E1 component subunit beta: PDHB (130275881).
Step 2: 2-(alpha-Hydroxyethyl)thiamine diphosphate + Enzyme N6-(lipoyl)lysine <=> [Dihydrolipoyllysine-residue acetyltransferase] S-acetyldihydrolipoyllysine + Thiamin diphosphate (R03270, EC 1.2.4.1). Catalysed by pyruvate dehydrogenase E1 component subunit alpha: PDHA1; pyruvate dehydrogenase E1 component subunit beta: PDHB.
Step 3: [Dihydrolipoyllysine-residue acetyltransferase] S-acetyldihydrolipoyllysine <=> Acetyl-CoA + Enzyme N6-(dihydrolipoyl)lysine. Acetyl-CoA + Enzyme N6-(dihydrolipoyl)lysine <=> CoA + [Dihydrolipoyllysine-residue acetyltransferase] S-acetyldihydrolipoyllysine (R02569, EC 2.3.1.12). Catalysed by pyruvate dehydrogenase E2 component (dihydrolipoyllysine-residue acetyltransferase): DLAT (130294031).
* Alternative to steps 1-3: Pyruvate => Acetyl-CoA. Pyruvate + CoA + NAD+ <=> Acetyl-CoA + CO2 + NADH + H+ (R00209, EC 1.2.1.104). Catalysed by pyruvate dehydrogenase E1 component subunit alpha: PDHA1; pyruvate dehydrogenase E1 component subunit beta: PDHB; dihydrolipoyl dehydrogenase: DLD (130369009); pyruvate dehydrogenase E2 component (dihydrolipoyllysine-residue acetyltransferase): DLAT.
Step 4: Enzyme N6-(dihydrolipoyl)lysine <=> Enzyme N6-(lipoyl)lysine. Enzyme N6-(dihydrolipoyl)lysine + NAD+ <=> Enzyme N6-(lipoyl)lysine + NADH + H+ (R07618, EC 1.8.1.4). Catalysed by dihydrolipoyl dehydrogenase: DLD.

## Further reactions
* Oxaloacetate <=> (S)-Malate. (S)-Malate + NAD+ <=> Oxaloacetate + NADH + H+ (R00342, EC 1.1.1.37). Catalysed by malate dehydrogenase: MDH1 (130362882); malate dehydrogenase: MDH2 (130355917).
* Phosphoenolpyruvate => Pyruvate. ATP + Pyruvate <=> ADP + Phosphoenolpyruvate (R00200, EC 2.7.1.40). Catalysed by pyruvate kinase: PKM (130368716).
* Acetate <=> Acetyl adenylate. ATP + Acetate <=> Diphosphate + Acetyl adenylate (R00316, EC 6.2.1.1). Catalysed by acetyl-CoA synthetase: 130273971, ACSS2 (130296667), ACSS1 (130362686).
* Acetyl adenylate <=> Acetyl-CoA. Acetyl adenylate + CoA <=> AMP + Acetyl-CoA (R00236, EC 6.2.1.1). Catalysed by acetyl-CoA synthetase: 130273971, ACSS2, ACSS1.
* Acetyl-CoA => Acetoacetyl-CoA. 2 Acetyl-CoA <=> CoA + Acetoacetyl-CoA (R00238, EC 2.3.1.9). Catalysed by acetyl-CoA C-acetyltransferase: ACAT1 (130358417), ACAT2 (130362555).
* Pyruvate => Oxaloacetate. ATP + Pyruvate + HCO3- <=> ADP + Orthophosphate + Oxaloacetate (R00344, EC 6.4.1.1). Catalysed by pyruvate carboxylase: PC (130277084).
* Acetyl-CoA => Malonyl-CoA. ATP + Acetyl-CoA + HCO3- <=> ADP + Orthophosphate + Malonyl-CoA (R00742, EC 6.4.1.2). Catalysed by acetyl-CoA carboxylase / biotin carboxylase 2: ACACB (130281030); acetyl-CoA carboxylase / biotin carboxylase 1: ACACA (130356278).
* Phosphoenolpyruvate => Pyruvate. Nucleoside triphosphate + Pyruvate <=> NDP + Phosphoenolpyruvate (R02320, EC 2.7.1.40). Catalysed by pyruvate kinase: PKM.
* Oxaloacetate <=> Phosphoenolpyruvate. GTP + Oxaloacetate <=> GDP + Phosphoenolpyruvate + CO2 (R00431, EC 4.1.1.32). Catalysed by phosphoenolpyruvate carboxykinase (GTP): PCK2 (130276549), PCK1 (130296371).
* Oxaloacetate <=> Phosphoenolpyruvate. ITP + Oxaloacetate <=> IDP + Phosphoenolpyruvate + CO2 (R00726, EC 4.1.1.32). Catalysed by phosphoenolpyruvate carboxykinase (GTP): PCK2, PCK1.
* (S)-Malate <=> Fumarate. (S)-Malate <=> Fumarate + H2O (R01082, EC 4.2.1.2). Catalysed by fumarate hydratase, class II: FH (130362467).
* Ethanol <=> Acetaldehyde. Ethanol + NADP+ <=> Acetaldehyde + NADPH + H+ (R00746, EC 1.1.1.2). Catalysed by alcohol dehydrogenase (NADP+): AKR1A1 (130283493).
* Acetaldehyde <=> Acetate. Acetaldehyde + NAD+ + H2O <=> Acetate + NADH + H+ (R00710, EC 1.2.1.3). Catalysed by aldehyde dehydrogenase (NAD+): ALDH2 (130285022), ALDH16A1 (130294498); aldehyde dehydrogenase family 9 member A1: ALDH9A1 (130275525); aldehyde dehydrogenase family 7 member A1: ALDH7A1 (130287084).
* Ethanol <=> Acetaldehyde. Ethanol + NAD+ <=> Acetaldehyde + NADH + H+ (R00754, EC 1.1.1.1). Catalysed by S-(hydroxymethyl)glutathione dehydrogenase / alcohol dehydrogenase: 130362420.
* (R)-S-Lactoylglutathione => (R)-Lactate. (R)-S-Lactoylglutathione + H2O <=> Glutathione + (R)-Lactate (R01736, EC 3.1.2.6). Catalysed by hydroxyacylglutathione hydrolase: HAGH (130283851).
* (R)-Lactaldehyde <=> Methylglyoxal. (R)-Lactaldehyde + NAD+ <=> Methylglyoxal + NADH + H+ (R02527, EC 1.1.1.79). Catalysed by glyoxylate/hydroxypyruvate reductase: 130272245, GRHPR (130272261).

## Modules complete in this genome
* Pyruvate oxidation, pyruvate => acetyl-CoA (M00307)
